Organism: Roseovarius halotolerans. Proteins placed by automatic annotation (unreviewed entries).

Sub-pathway: AMP from IMP
Step 1 of 2: adenylosuccinate synthase (EC 6.3.4.4). Genes: purA (ROH8110_02381, A0A1X6Z9Z8)
  IMP + L-aspartate + GTP = N(6)-(1,2-dicarboxyethyl)-AMP + GDP + phosphate + 2 H(+) [RHEA:15753]
Step 2 of 2: adenylosuccinate lyase (EC 4.3.2.2). Genes: purB (ROH8110_00756, A0A1X6YI44)
  (2S)-2-[5-amino-1-(5-phospho-beta-D-ribosyl)imidazole-4-carboxamido]succinate = 5-amino-1-(5-phospho-beta-D-ribosyl)imidazole-4-carboxamide + fumarate [RHEA:23920]
  N(6)-(1,2-dicarboxyethyl)-AMP = fumarate + AMP [RHEA:16853]

Pathway: AMP biosynthesis via de novo pathway (purine metabolism) in Roseovarius halotolerans.
